Organism: Microbispora triticiradicis. Proteins placed by automatic annotation (unreviewed entries).

Member: galactokinase (EC 2.7.1.6). Genes: galK (FED44_17630, A0A5R8YYY1)
  alpha-D-galactose + ATP = alpha-D-galactose 1-phosphate + ADP + H(+) [RHEA:13553]
Member: UDP-glucose--hexose-1-phosphate uridylyltransferase (EC 2.7.7.12). Genes: galT (FED44_22745, A0A5R8YRY4)
  alpha-D-galactose 1-phosphate + UDP-alpha-D-glucose = alpha-D-glucose 1-phosphate + UDP-alpha-D-galactose [RHEA:13989]
Member: UDP-glucose 4-epimerase (EC 5.1.3.2). Genes: galE (FED44_09685, A0A5R8Z8X0)
  UDP-alpha-D-glucose = UDP-alpha-D-galactose [RHEA:22168]

Pathway: galactose metabolism (carbohydrate metabolism) in Microbispora triticiradicis.
